Bmper
Organism: Mus musculus (translated from human by orthology)
Evidence: text mining, prediction, high-throughput screens or automatic expansion of pathway diagrams; not curated as such by hand
Identifier: Q8CJ69
Protein name: BMP-binding endothelial regulator protein

Text-mined or predicted regulation:
1. Klf15 (Krueppel-like factor 15) induces transcription of Bmper [ExTRI; PMID 19767294]
2. Transcription factors without a cited paper, each regulates transcription of Bmper: Arnt, Cebpb, Clock, Eomes, Fosl2, Hif1a, Meis1, Ncoa3, Nfic, Nr3c1, Pgr, Prdm1, Runx2, Six2, Smad4, Tcf12, Tcf4, Tcf7l2, Zfp217, Znf750 [ReMap, DoRothEA confidence D]; Cebpa, E2f1, Fos, Gata2, Hnf4a, Mitf, Prdm14, Sox2, Stat1 [PAZAR, DoRothEA confidence D]; Ctcf, Esr1, Foxa1, Gata3, Tfap2c, Tp53, Vdr [PAZAR, ReMap, DoRothEA confidence B]; Nr5a2 [JASPAR, ReMap, DoRothEA confidence C]